Amino acid metabolism > biosynthesis > pyruvate family > alanine > alanine aminotransferase
Olea europaea, MapMan bin assignment (PLAZA 5.0)

Identifier: 4.1.3.1.1
Parent bin: Amino acid metabolism > biosynthesis > pyruvate family > alanine

Genes assigned to this bin (1):
- Oeu019507.1
